Formaldehyde degradation in Methyloradius palustris

Class: One-carbon metabolism. Proteins placed by automatic annotation (unreviewed entries).

Sub-pathway: formate from formaldehyde (H(4)MPT route)
Step 3 of 5: methenyltetrahydromethanopterin cyclohydrolase (EC 3.5.4.27). Genes: mch (ZMTM_11840, A0A8D5JLJ2)
  5,10-methenyl-5,6,7,8-tetrahydromethanopterin + H2O = N(5)-formyl-5,6,7,8-tetrahydromethanopterin + H(+) [RHEA:19053]
Step 4 of 5: formylmethanofuran--tetrahydromethanopterin N-formyltransferase (EC 2.3.1.101). Genes: ffsA (ZMTM_11780, A0A8D5FZ66)
  N-formylmethanofuran + 5,6,7,8-tetrahydromethanopterin + H(+) = N(5)-formyl-5,6,7,8-tetrahydromethanopterin + methanofuran [RHEA:18061]
